Dimethylallyl diphosphate biosynthesis in Pycnonotus jocosus

Class: Isoprenoid biosynthesis. Proteins placed by automatic annotation (unreviewed entries).

Sub-pathway: dimethylallyl diphosphate from isopentenyl diphosphate
Step 1 of 1: isopentenyl-diphosphate Delta-isomerase (EC 5.3.3.2). Genes: Idi1 (PYCJOC_R01163, A0A7L2NHK3)
  isopentenyl diphosphate = dimethylallyl diphosphate [RHEA:23284]
